Kievitone biosynthesis

Organism: Brachypodium distachyon
Source: Plant Reactome R-BDI-1119569

Inferred computationally, by protein orthology, from the curated rice pathway; names of forms and residue numbers follow that pathway's proteins.

Parent pathway: Secondary metabolism

Steps:

(1) 2'-hydroxygenistein+dimethylallyl-PP->2,3-dehydrokievitone+diphosphate
2'-hydroxygenistein + DMAPP => 2,3-dehydrokievitone + PPi
Takes place in: cytosol
Catalyst: LOC100834798 [plastid stroma], dimethylallyltranstransferase activity (EC 2.5.1.1)
Where:
  DMAPP = prenyl diphosphate

Participating genes (1): LOC100834798